Target: Antxrl
Organism: Mus musculus (translated from human by orthology)
Evidence: text mining, prediction, high-throughput screens or automatic expansion of pathway diagrams; not curated as such by hand
Identifier: Q8BVM2
Protein name: Anthrax toxin receptor-like

Text-mined or predicted regulation:
1. Transcription factors without a cited paper, each regulates transcription of Antxrl: Cebpa, Ctcf, Egr1, Ets1, Fos, Gata3, Hnf4a, Mitf, Runx1, Sox2, Stat1, Znf263 [PAZAR, DoRothEA confidence D]